L-threonine biosynthesis in Velazquezella soli

Class: Amino-acid biosynthesis. Proteins placed by automatic annotation (unreviewed entries).

Sub-pathway: L-threonine from L-aspartate
Step 1 of 5: aspartate kinase (EC 2.7.2.4). Genes: F4695_004416 (A0A7X0MW57)
  L-aspartate + ATP = 4-phospho-L-aspartate + ADP [RHEA:23776]
Step 2 of 5: aspartate-semialdehyde dehydrogenase (EC 1.2.1.11). Genes: asd (F4695_003770, A0A7X0JMK5)
  L-aspartate 4-semialdehyde + phosphate + NADP(+) = 4-phospho-L-aspartate + NADPH + H(+) [RHEA:24284]
Step 4 of 5: homoserine kinase (EC 2.7.1.39). Genes: thrB (F4695_000838, A0A7X0JIY8)
  L-homoserine + ATP = O-phospho-L-homoserine + ADP + H(+) [RHEA:13985]
Step 5 of 5: threonine synthase (EC 4.2.3.1). Genes: F4695_000827 (A0A7X0JHW9)
  O-phospho-L-homoserine + H2O = L-threonine + phosphate [RHEA:10840]

Not placed at a step:
Other members. Genes: F4695_002964 (A0A7X0MSP9)
